Organism: Medicago truncatula
Source: MapMan bin assignment (PLAZA 5.0)

Genes assigned to this bin (1):
- Medtr7g079900

MapMan bin: Photosynthesis > photophosphorylation > photosystem I > PS-I complex > component PsaL
Identifier: 1.1.4.2.12
Parent bin: Photosynthesis > photophosphorylation > photosystem I > PS-I complex
